Pathway: Pentose phosphate pathway - Marmota marmota marmota (Alpine marmot)
KEGG pathway mmma00030
Organism: Marmota marmota marmota (Alpine marmot) (Eukaryotes > Animals > Mammals > Rodents)
Derived from the reference map by orthology, which does not show that the pathway is active here.
Class: Metabolism > Carbohydrate metabolism

The pentose phosphate pathway is a process of glucose turnover that produces NADPH as reducing equivalents and pentoses as essential parts of nucleotides. There are two different phases in the pathway. One is irreversible oxidative phase in which glucose-6P is converted to ribulose-5P by oxidative decarboxylation, and NADPH is generated. The other is reversible non-oxidative phase in which phosphorylated sugars are interconverted to generate xylulose-5P, ribulose-5P, and ribose-5P. Phosphoribosyl pyrophosphate (PRPP) formed from ribose-5P is an activated compound used in the biosynthesis of histidine and purine/pyrimidine nucleotides. This pathway map also shows the Entner-Doudoroff pathway where 6-P-gluconate is dehydrated and then cleaved into pyruvate and glyceraldehyde-3P.

Pentose phosphate pathway (Pentose phosphate cycle) (module M00004, complete in this genome):
(1) beta-D-Glucose 6-phosphate => D-Glucono-1,5-lactone 6-phosphate. beta-D-Glucose 6-phosphate + NADP+ <=> D-Glucono-1,5-lactone 6-phosphate + NADPH + H+ (R02736, EC 1.1.1.363, 1.1.1.49). Catalysed by glucose-6-phosphate 1-dehydrogenase: G6pd (107160283); hexose-6-phosphate dehydrogenase: H6pd (107155527). Alternatively: beta-D-Glucose 6-phosphate + NAD+ <=> D-Glucono-1,5-lactone 6-phosphate + NADH + H+ (R10907, EC 1.1.1.363). Catalysed by glucose-6-phosphate 1-dehydrogenase: G6pd.
(2) D-Glucono-1,5-lactone 6-phosphate => 6-Phospho-D-gluconate. D-Glucono-1,5-lactone 6-phosphate + H2O <=> 6-Phospho-D-gluconate (R02035, EC 3.1.1.31). Catalysed by 6-phosphogluconolactonase: Pgls (107145341); hexose-6-phosphate dehydrogenase: H6pd.
(3) 6-Phospho-D-gluconate => D-Ribulose 5-phosphate. 6-Phospho-D-gluconate + NADP+ <=> D-Ribulose 5-phosphate + CO2 + NADPH + H+ (R01528, EC 1.1.1.44). Catalysed by 6-phosphogluconate dehydrogenase: Pgd (107155513). Alternatively: 6-Phospho-D-gluconate + NAD+ <=> D-Ribulose 5-phosphate + CO2 + NADH + H+ (R10221, EC 1.1.1.343). Catalysed by 6-phosphogluconate dehydrogenase: Pgd.
(4) D-Ribulose 5-phosphate <=> D-Xylulose 5-phosphate (R01529, EC 5.1.3.1). Catalysed by ribulose-phosphate 3-epimerase: Rpe (107138382), 107143914.
(5) From the product of step 3: D-Ribulose 5-phosphate <=> D-Ribose 5-phosphate. D-Ribose 5-phosphate <=> D-Ribulose 5-phosphate (R01056, EC 5.3.1.6). Catalysed by ribose 5-phosphate isomerase A: Rpia (107159745).
(6) D-Ribose 5-phosphate + D-Xylulose 5-phosphate <=> Sedoheptulose 7-phosphate + D-Glyceraldehyde 3-phosphate. Sedoheptulose 7-phosphate + D-Glyceraldehyde 3-phosphate <=> D-Ribose 5-phosphate + D-Xylulose 5-phosphate (R01641, EC 2.2.1.1). Catalysed by transketolase: Tktl2 (107142670), Tkt (107149625), Tktl1 (107160277).
(7) Sedoheptulose 7-phosphate + D-Glyceraldehyde 3-phosphate <=> D-Erythrose 4-phosphate + D-Fructose 6-phosphate (R08575, EC 2.2.1.2). Catalysed by transaldolase: Taldo1 (107156913).
(8) D-Erythrose 4-phosphate + D-Xylulose 5-phosphate <=> D-Fructose 6-phosphate + D-Glyceraldehyde 3-phosphate. D-Fructose 6-phosphate + D-Glyceraldehyde 3-phosphate <=> D-Erythrose 4-phosphate + D-Xylulose 5-phosphate (R01067, EC 2.2.1.1). Catalysed by transketolase: Tktl2, Tkt, Tktl1.
(9) D-Fructose 6-phosphate <=> alpha-D-Glucose 6-phosphate. alpha-D-Glucose 6-phosphate <=> D-Fructose 6-phosphate (R13199, EC 5.3.1.9). Catalysed by glucose-6-phosphate isomerase: Gpi (107151509).
(10) alpha-D-Glucose 6-phosphate <=> beta-D-Glucose 6-phosphate (R02739, EC 5.3.1.9). Catalysed by glucose-6-phosphate isomerase: Gpi.

Further reactions:
D-Fructose 6-phosphate => D-Fructose 1,6-bisphosphate. ATP + D-Fructose 6-phosphate <=> ADP + D-Fructose 1,6-bisphosphate (R00756, EC 2.7.1.11). Catalysed by 6-phosphofructokinase 1: Pfkl (107136169), Pfkm (107148581), Pfkp (107150196).
D-Fructose 1,6-bisphosphate <=> D-Glyceraldehyde 3-phosphate. D-Fructose 1,6-bisphosphate <=> Glycerone phosphate + D-Glyceraldehyde 3-phosphate (R01068, EC 4.1.2.13). Catalysed by fructose-bisphosphate aldolase, class I: Aldoa (107146917), Aldob (107147742), Aldoc (107155261).
D-Ribose 5-phosphate <=> 5-Phospho-alpha-D-ribose 1-diphosphate. ATP + D-Ribose 5-phosphate <=> AMP + 5-Phospho-alpha-D-ribose 1-diphosphate (R01049, EC 2.7.6.1). Catalysed by ribose-phosphate pyrophosphokinase: Prps2 (107144125), Prps1 (107152410), Prps1l1 (107152657).
D-Fructose 1,6-bisphosphate => D-Fructose 6-phosphate. D-Fructose 1,6-bisphosphate + H2O <=> D-Fructose 6-phosphate + Orthophosphate (R00762, EC 3.1.3.11). Catalysed by fructose-1,6-bisphosphatase I: Fbp1 (107157625), Fbp2 (107157629).
alpha-D-Glucose 6-phosphate <=> beta-D-Fructose 6-phosphate (R02740, EC 5.3.1.9). Catalysed by glucose-6-phosphate isomerase: Gpi.
D-Gluconic acid => 6-Phospho-D-gluconate. ATP + D-Gluconic acid <=> ADP + 6-Phospho-D-gluconate (R01737, EC 2.7.1.12). Catalysed by gluconokinase: Idnk (107159478).
D-Glycerate => 2-Phospho-D-glycerate. D-Glycerate + ATP <=> 2-Phospho-D-glycerate + ADP (R08572, EC 2.7.1.165). Catalysed by glycerate 2-kinase: Glyctk (107143409).
D-Glucono-1,5-lactone => D-Gluconic acid. D-Glucono-1,5-lactone + H2O <=> D-Gluconic acid (R01519, EC 3.1.1.17). Catalysed by gluconolactonase: 107133721, 107133770, Rgn (107144332).
D-Ribose <=> D-Ribose 5-phosphate. ATP + D-Ribose <=> ADP + D-Ribose 5-phosphate (R01051, EC 2.7.1.15). Catalysed by ribokinase: Rbks (107137395).
alpha-D-Ribose 1-phosphate <=> D-Ribose 5-phosphate (R01057, EC 5.4.2.2, 5.4.2.7). Catalysed by phosphoglucomutase: Pgm1 (107141691); phosphoglucomutase / phosphopentomutase: Pgm2 (107139174).
Sedoheptulose => Sedoheptulose 7-phosphate. ATP + Sedoheptulose <=> ADP + Sedoheptulose 7-phosphate (R01844, EC 2.7.1.14). Catalysed by sedoheptulokinase: Shpk (107159364).
2-Deoxy-D-ribose 1-phosphate <=> 2-Deoxy-D-ribose 5-phosphate (R02749, EC 5.4.2.7). Catalysed by phosphoglucomutase / phosphopentomutase: Pgm2.
2-Deoxy-D-ribose 5-phosphate <=> D-Glyceraldehyde 3-phosphate. 2-Deoxy-D-ribose 5-phosphate <=> D-Glyceraldehyde 3-phosphate + Acetaldehyde (R01066, EC 4.1.2.4). Catalysed by deoxyribose-phosphate aldolase: Dera (107152760).
Deoxyribose <=> 2-Deoxy-D-ribose 5-phosphate. 2-Deoxy-D-ribose 5-phosphate + ADP <=> Deoxyribose + ATP (R02750, EC 2.7.1.15). Catalysed by ribokinase: Rbks.

Compounds on the reference map, across all species:
Pyruvate; D-Glucose; D-Fructose 6-phosphate; D-Ribose 5-phosphate; D-Glyceraldehyde 3-phosphate; 5-Phospho-alpha-D-ribose 1-diphosphate; D-Ribose; 3-Phospho-D-glycerate; D-Glucono-1,5-lactone; D-Ribulose 5-phosphate; 2-Dehydro-3-deoxy-D-gluconate; beta-D-Glucose; D-Xylulose 5-phosphate; D-Gluconic acid; D-Glycerate; D-Erythrose 4-phosphate; 6-Phospho-D-gluconate; D-Fructose 1,6-bisphosphate; D-Glyceraldehyde; alpha-D-Ribose 1-phosphate; 2-Phospho-D-glycerate; alpha-D-Glucose 6-phosphate; 2-Deoxy-D-ribose 1-phosphate; 2-Deoxy-D-ribose 5-phosphate; D-Ribose 1,5-bisphosphate; beta-D-Glucose 6-phosphate; D-Ribulose 1,5-bisphosphate; 6-Phospho-2-dehydro-D-gluconate; D-Glucono-1,5-lactone 6-phosphate; Deoxyribose; Sedoheptulose; 2-Amino-2-deoxy-D-gluconate; 2-Dehydro-3-deoxy-6-phospho-D-gluconate; Sedoheptulose 7-phosphate; D-arabino-Hex-3-ulose 6-phosphate; 2-Keto-D-gluconic acid; D-Glucosaminate-6-phosphate

Modules complete in this genome:
Pentose phosphate pathway (Pentose phosphate cycle) (M00004)
PRPP biosynthesis, ribose-5P => PRPP (M00005)
Pentose phosphate pathway, oxidative phase, glucose-6P => ribulose-5P (M00006)
Pentose phosphate pathway, non-oxidative phase, fructose-6P => ribose-5P (M00007)

Related pathways:
Glycolysis / Gluconeogenesis; Pentose and glucuronate interconversions; Galactose metabolism; Purine metabolism; Pyrimidine metabolism; Histidine metabolism; Glyoxylate and dicarboxylate metabolism; Vitamin B6 metabolism
